# Valine, leucine and isoleucine degradation - Janthinobacterium rivuli
KEGG pathway jri00280
Organism: Janthinobacterium rivuli (Prokaryotes > Bacteria > Betaproteobacteria > Janthinobacterium)
The steps and any description are KEGG's general ones. This genome's genes are matched to them by orthology.
Class: Metabolism > Amino acid metabolism

[Leucine degradation, leucine => acetoacetate + acetyl-CoA (module M00036, partly present)]
1. L-Leucine <=> 4-Methyl-2-oxopentanoate. L-Leucine + 2-Oxoglutarate <=> 4-Methyl-2-oxopentanoate + L-Glutamate (R01090, EC 2.6.1.42). Catalysed by branched-chain amino acid aminotransferase: P9875_12955.
2. 4-Methyl-2-oxopentanoate + Enzyme N6-(lipoyl)lysine => [Dihydrolipoyllysine-residue (2-methylpropanoyl)transferase] S-(3-methylbutanoyl)dihydrolipoyllysine. Reaction R07601 then R07602. No gene is listed for this step.
3. [Dihydrolipoyllysine-residue (2-methylpropanoyl)transferase] S-(3-methylbutanoyl)dihydrolipoyllysine => 3-Methylbutanoyl-CoA + Enzyme N6-(dihydrolipoyl)lysine. Reaction R04097. No gene is listed for this step.
4. Enzyme N6-(dihydrolipoyl)lysine => Enzyme N6-(lipoyl)lysine. Enzyme N6-(dihydrolipoyl)lysine + NAD+ <=> Enzyme N6-(lipoyl)lysine + NADH + H+ (R07618, EC 1.8.1.4). Catalysed by dihydrolipoyl dehydrogenase: P9875_00485, lpdA (P9875_22080), lpdA (P9875_24555).
5. From the product of step 3: 3-Methylbutanoyl-CoA => 3-Methylcrotonyl-CoA. 3-Methylbutanoyl-CoA + FAD <=> 3-Methylcrotonyl-CoA + FADH2 (R04095, EC 1.3.8.4). Catalysed by isovaleryl-CoA dehydrogenase: P9875_00780.
6. 3-Methylcrotonyl-CoA => 3-Methylglutaconyl-CoA. ATP + 3-Methylcrotonyl-CoA + HCO3- <=> ADP + Orthophosphate + 3-Methylglutaconyl-CoA (R04138, EC 6.4.1.4). Catalysed by 3-methylcrotonyl-CoA carboxylase alpha subunit: P9875_01010; 3-methylcrotonyl-CoA carboxylase beta subunit: P9875_00980.
7. 3-Methylglutaconyl-CoA <=> (S)-3-Hydroxy-3-methylglutaryl-CoA. (S)-3-Hydroxy-3-methylglutaryl-CoA <=> 3-Methylglutaconyl-CoA + H2O (R02085, EC 4.2.1.18). Catalysed by methylglutaconyl-CoA hydratase: P9875_00985.
8. (S)-3-Hydroxy-3-methylglutaryl-CoA => Acetoacetate. (S)-3-Hydroxy-3-methylglutaryl-CoA <=> Acetyl-CoA + Acetoacetate (R01360, EC 4.1.3.4). Catalysed by hydroxymethylglutaryl-CoA lyase: P9875_01020.

[Further reactions]
(S)-2-Methylbutanoyl-CoA => 2-Methylbut-2-enoyl-CoA. (S)-2-Methylbutanoyl-CoA + Acceptor <=> 2-Methylbut-2-enoyl-CoA + Reduced acceptor (R03172, EC 1.3.8.1). Catalysed by butyryl-CoA dehydrogenase: P9875_00800.
2-Methylacetoacetyl-CoA => Propanoyl-CoA + Acetyl-CoA. Propanoyl-CoA + Acetyl-CoA <=> CoA + 2-Methylacetoacetyl-CoA (R00927, EC 2.3.1.16). Catalysed by acetyl-CoA acyltransferase: P9875_03820, P9875_16605.
Acetyl-CoA <=> Acetoacetyl-CoA. 2 Acetyl-CoA <=> CoA + Acetoacetyl-CoA (R00238, EC 2.3.1.16, 2.3.1.9). Catalysed by acetyl-CoA C-acetyltransferase: P9875_16605, P9875_00790, P9875_02100; acetyl-CoA acyltransferase: P9875_03820, P9875_16605.
2-Methylpropanoyl-CoA => 2-Methylprop-2-enoyl-CoA. 2-Methylpropanoyl-CoA + Acceptor <=> 2-Methylprop-2-enoyl-CoA + Reduced acceptor (R02661, EC 1.3.8.1). Catalysed by butyryl-CoA dehydrogenase: P9875_00800.
(S)-3-Hydroxyisobutyrate <=> (S)-Methylmalonate semialdehyde. (S)-3-Hydroxyisobutyrate + NAD+ <=> (S)-Methylmalonate semialdehyde + NADH + H+ (R05066, EC 1.1.1.31). Catalysed by 3-hydroxyisobutyrate dehydrogenase: mmsB (P9875_13080), mmsB (P9875_27930).
(S)-Methylmalonate semialdehyde => Methylmalonate. (S)-Methylmalonate semialdehyde + NAD+ + H2O <=> Methylmalonate + NADH + H+ (R03869, EC 1.2.1.3). Catalysed by aldehyde dehydrogenase (NAD+): P9875_06185.
Acetoacetate <=> Acetoacetyl-CoA. Succinyl-CoA + Acetoacetate <=> Succinate + Acetoacetyl-CoA (R00410, EC 2.8.3.5). Catalysed by 3-oxoacid CoA-transferase subunit A: P9875_13635; 3-oxoacid CoA-transferase subunit B: P9875_13640.
L-Valine <=> 3-Methyl-2-oxobutanoic acid. L-Valine + 2-Oxoglutarate <=> 3-Methyl-2-oxobutanoic acid + L-Glutamate (R01214, EC 2.6.1.42). Catalysed by branched-chain amino acid aminotransferase: P9875_12955.
2-Methyl-3-oxopropanoate => Propanoyl-CoA. 2-Methyl-3-oxopropanoate + CoA + NAD+ <=> Propanoyl-CoA + CO2 + NADH + H+ (R00922, EC 1.2.1.27). Catalysed by malonate-semialdehyde dehydrogenase (acetylating) / methylmalonate-semialdehyde dehydrogenase: P9875_06240, P9875_13075, P9875_13235, P9875_27950.
L-Isoleucine <=> (S)-3-Methyl-2-oxopentanoic acid. L-Isoleucine + 2-Oxoglutarate <=> (S)-3-Methyl-2-oxopentanoic acid + L-Glutamate (R02199, EC 2.6.1.42). Catalysed by branched-chain amino acid aminotransferase: P9875_12955.
L-3-Aminoisobutanoate <=> (S)-Methylmalonate semialdehyde. L-Alanine + (S)-Methylmalonate semialdehyde <=> Pyruvate + L-3-Aminoisobutanoate (R04187, EC 2.6.1.18). Catalysed by beta-alanine--pyruvate transaminase: P9875_06235.
